palmitate biosynthesis II (bacteria and plants)

Organism: Physcomitrella patens
Source: MossCyc enzyme list, placed on PMN pathways by enzyme name (computationally predicted pathway/genome database)

Steps:
1. an acetoacetyl-[acp] + NADPH + H+ => a (3R)-3-hydroxybutanoyl-[acp] + NADP+ (EC 1.1.1.100; RXN-9514)
   no enzyme is linked to this step in the database
2. a (3R)-3-hydroxybutanoyl-[acp] => H2O + a (2E)-but-2-enoyl-[acp] (EC 4.2.1.59; 4.2.1.58-RXN)
   no enzyme is linked to this step in the database
3. a (2E)-but-2-enoyl-[acp] + NADH + H+ => a butanoyl-[acp] + NAD+ (EC 1.3.1.9; RXN-9657)
   no enzyme is linked to this step in the database
4. a butanoyl-[acp] + a malonyl-[acp] + H+ => a 3-oxohexanoyl-[acp] + CO2 + a soluble [acyl-carrier protein] (EC 2.3.1.179, 2.3.1.41; RXN-9516)
   no enzyme is linked to this step in the database
5. a 3-oxohexanoyl-[acp] + NADPH + H+ => a (3R)-3-hydroxyhexanoyl-[acp] + NADP+ (EC 1.1.1.100; RXN-9518)
   no enzyme is linked to this step in the database
6. a (3R)-3-hydroxyhexanoyl-[acp] => a (2E)-hex-2-enoyl-[acp] + H2O (EC 4.2.1.59; RXN-9520)
   no enzyme is linked to this step in the database
7. a (2E)-hex-2-enoyl-[acp] + NADH + H+ => a hexanoyl-[acp] + NAD+ (EC 1.3.1.9; RXN-9658)
   no enzyme is linked to this step in the database
8. a hexanoyl-[acp] + a malonyl-[acp] + H+ => a 3-oxooctanoyl-[acp] + CO2 + a soluble [acyl-carrier protein] (EC 2.3.1.179, 2.3.1.41; RXN-9523)
   no enzyme is linked to this step in the database
9. a 3-oxooctanoyl-[acp] + NADPH + H+ => a (3R)-3-hydroxyoctanoyl-[acp] + NADP+ (EC 1.1.1.100; RXN-9524)
   no enzyme is linked to this step in the database
10. a (3R)-3-hydroxyoctanoyl-[acp] => a (2E)-oct-2-enoyl-[acp] + H2O (EC 4.2.1.59; 4.2.1.59-RXN)
   no enzyme is linked to this step in the database
11. a (2E)-oct-2-enoyl-[acp] + NADH + H+ => an octanoyl-[acp] + NAD+ (EC 1.3.1.9; RXN-9659)
   no enzyme is linked to this step in the database
12. an octanoyl-[acp] + a malonyl-[acp] + H+ => a 3-oxodecanoyl-[acp] + CO2 + a soluble [acyl-carrier protein] (EC 2.3.1.179, 2.3.1.41; RXN-9527)
   no enzyme is linked to this step in the database
13. a 3-oxodecanoyl-[acp] + NADPH + H+ => a (3R)-3-hydroxydecanoyl-[acp] + NADP+ (EC 1.1.1.100; RXN-9528)
   no enzyme is linked to this step in the database
14. a (3R)-3-hydroxydecanoyl-[acp] => a (2E)-dec-2-enoyl-[acp] + H2O (EC 4.2.1.59; RXN-9655)
   no enzyme is linked to this step in the database
15. a (2E)-dec-2-enoyl-[acp] + NADH + H+ => a decanoyl-[acp] + NAD+ (EC 1.3.1.9; RXN-9660)
   no enzyme is linked to this step in the database
16. a decanoyl-[acp] + a malonyl-[acp] + H+ => a 3-oxododecanoyl-[acp] + CO2 + a soluble [acyl-carrier protein] (EC 2.3.1.179, 2.3.1.41; RXN-9531)
   no enzyme is linked to this step in the database
17. a 3-oxododecanoyl-[acp] + NADPH + H+ => a (3R)-3-hydroxydodecanoyl-[acp] + NADP+ (EC 1.1.1.100; RXN-9532)
   no enzyme is linked to this step in the database
18. a (3R)-3-hydroxydodecanoyl-[acp] => a (2E)-dodec-2-enoyl-[acp] + H2O (EC 4.2.1.59; RXN-9533)
   no enzyme is linked to this step in the database
19. a (2E)-dodec-2-enoyl-[acp] + NADH + H+ => a dodecanoyl-[acp] + NAD+ (EC 1.3.1.9; RXN-9661)
   no enzyme is linked to this step in the database
20. a dodecanoyl-[acp] + a malonyl-[acp] + H+ => a 3-oxotetradecanoyl-[acp] + CO2 + a soluble [acyl-carrier protein] (EC 2.3.1.41, 2.3.1.179; RXN-9535)
   no enzyme is linked to this step in the database
21. a 3-oxotetradecanoyl-[acp] + NADPH + H+ => a (3R)-3-hydroxytetradecanoyl-[acp] + NADP+ (EC 1.1.1.100; RXN-9536)
   no enzyme is linked to this step in the database
22. a (3R)-3-hydroxytetradecanoyl-[acp] => a (2E)-tetradec-2-enoyl-[acp] + H2O (EC 4.2.1.59; RXN-9537)
   no enzyme is linked to this step in the database
23. a (2E)-tetradec-2-enoyl-[acp] + NADH + H+ => a myristoyl-[acp] + NAD+ (EC 1.3.1.9; RXN-9662)
   no enzyme is linked to this step in the database
24. a myristoyl-[acp] + a malonyl-[acp] + H+ => a 3-oxohexadecanoyl-[acp] + CO2 + a soluble [acyl-carrier protein] (EC 2.3.1.179, 2.3.1.41; RXN-9539)
   no enzyme is linked to this step in the database
25. a 3-oxohexadecanoyl-[acp] + NADPH + H+ => a (3R)-3-hydroxyhexadecanoyl-[acp] + NADP+ (EC 1.1.1.100; RXN-9540)
   no enzyme is linked to this step in the database
26. a (3R)-3-hydroxyhexadecanoyl-[acp] => H2O + a (2E)-hexadec-2-enoyl-[acp] (EC 4.2.1.59; 4.2.1.61-RXN)
   no enzyme is linked to this step in the database
27. a (2E)-hexadec-2-enoyl-[acp] + NADH + H+ => a palmitoyl-[acp] + NAD+ (EC 1.3.1.9; RXN-9663)
   no enzyme is linked to this step in the database
28. a palmitoyl-[acp] + H2O => palmitate + a soluble [acyl-carrier protein] + H+ (EC 3.1.2.14; RXN-9549)
   no enzyme is linked to this step in the database
29. palmitate + coenzyme A + ATP => palmitoyl-CoA + diphosphate + AMP (EC 6.2.1.3; RXN-9623)
   enzyme: palmitate-CoA ligase, encoded by Pp3c3_22420, Pp3c21_2490, Pp3c6_11410, Pp3c22_7980, Pp3c21_9810, Pp3c5_7620, Pp3c5_20840, Pp3c18_21060, Pp3c18_21068, Pp3c16_15390, Pp3c7_1820, Pp3c12_20700
30. a dodecanoyl-[acp] + H2O => a soluble [acyl-carrier protein] + laurate + H+ (EC 3.1.2.21; 3.1.2.21-RXN)
   no enzyme is linked to this step in the database
   follows step 19
31. laurate + coenzyme A + ATP => lauroyl-CoA + diphosphate + AMP (EC 6.2.1.2, 6.2.1.3; RXN-16393)
   no enzyme is linked to this step in the database

Genes (12): Pp3c3_22420, Pp3c21_2490, Pp3c6_11410, Pp3c22_7980, Pp3c21_9810, Pp3c5_7620, Pp3c5_20840, Pp3c18_21060, Pp3c18_21068, Pp3c16_15390, Pp3c7_1820, Pp3c12_20700

Identifier: PWY-5971
Synonyms: palmitate biosynthesis II (bacteria and plant cytoplasm)
Pathway class: Palmitate Biosynthesis
Part of: superpathway of fatty acid biosynthesis II (plant)
Linked pathways: an acetoacetyl-[acp] -> fatty acid biosynthesis initiation I; an octanoyl-[acp] -> lipoate biosynthesis and incorporation I; a (2E)-dec-2-enoyl-[acp] -> (5Z)-dodecenoate biosynthesis I; a (3R)-3-hydroxytetradecanoyl-[acp] -> lipid IVA biosynthesis
Evidence in the reference record: experimental

Summary (from the reference record of this pathway):
Palmitate is one of the most common saturated fatty acids found in animals and plants. It was discovered by Edmond Frémy in 1840 in saponified palm oil, of which it is a major component, and was named "palmitique". Palmitate is synthesized by stepwise condensation of C2 units to a growing acyl chain. Each elongation cycle results in the addition of two carbons to the acyl chain, and consists of four separate reactions. The first step is the condensation of a C2 unit with the nascent [acp]-bound acyl, forming a beta-ketoacyl-[acp] and CO2. This step is followed by reduction to a (3R)-3-hydroxyacyl-[acp], dehydration to a trans-delta2-enoyl-acyl-[acp], and a final reduction to form the elongated fatty acid-[acp]. This chain of event repeats itself several times, until the final product, palmitoyl-[acp], is formed. In plants, condensing enzyme KASI catalyzes the elongation cycle from C4 to C16 carbon length, and uses malonyl-ACP as the donor of C2 units. On the other hand, animals and lower eukaryotes such as yeast use malonyl-CoA as the C2 donor. Palmitoyl-[acp] is further extended to stearoyl-[acp] (see stearate biosynthesis II (bacteria and plants)) by condensing enzyme KASII. Additional specific condensing enzymes are required for further chain elongation to synthesize very long chain fatty acids (see very long chain fatty acid biosynthesis I).
